Organism: Petunia axillaris
Source: MapMan bin assignment (PLAZA 5.0)

Component (2):
Peaxi162Scf00166g00641, Peaxi162Scf00166g00633

Component (2):
Peaxi162Scf00354g00225, Peaxi162Scf00618g00022

MapMan bin: RNA processing > RNA modification > thiolation > CTU1-URM1 pathway > CTU1-CTU2 tRNA thiouridylase complex
Identifier: 16.5.5.1.4
Parent bin: RNA processing > RNA modification > thiolation > CTU1-URM1 pathway
Child terms with annotated genes: RNA processing > RNA modification > thiolation > CTU1-URM1 pathway > CTU1-CTU2 tRNA thiouridylase complex > component CTU1 (2); RNA processing > RNA modification > thiolation > CTU1-URM1 pathway > CTU1-CTU2 tRNA thiouridylase complex > component CTU2 (2)
